Chloroalkane and chloroalkene degradation in gamma proteobacterium HdN1
Subsystem of Path2Models BMID000000141750, a genome-scale metabolic model of gamma proteobacterium HdN1. It holds 10 reactions and 9 genes.
The model assigns no subsystems; reactions are grouped by the KEGG pathway of their KEGG reaction, so a group may be only a fragment of its pathway. Arrows are two-way because the pipeline did not curate directions.

reaction | equation | compartment | EC | gene rule | PMID
trans-1,3-Dichloropropene chlorohydrolase | H2O + (E)-1,3-dichloropropene ⇌ H(+) + Cl(-) + 3-chloroprop-2-en-1-ol | intracellular | 3.8.1.5 | HDN1F_36380 | -
trans-3-Chloro-2-propene-1-ol:NAD+ oxidoreductase | H(+) + NADH(2-) + trans-3-Chloroallyl aldehyde ⇌ 3-chloroprop-2-en-1-ol + NAD(+) | intracellular | 1.1.1.1 | HDN1F_08500 or HDN1F_20690 | -
cis-3-chloro-2-propene-1-ol:NAD+ oxidoreductase | H(+) + NADH(2-) + cis-3-Chloroallyl aldehyde ⇌ cis-3-chloroprop-2-en-1-ol + NAD(+) | intracellular | 1.1.1.1 | HDN1F_08500 or HDN1F_20690 | -
cis-1,3-Dichloropropene chlorohydrolase | H2O + (Z)-1,3-dichloropropene ⇌ H(+) + Cl(-) + cis-3-chloroprop-2-en-1-ol | intracellular | 3.8.1.5 | HDN1F_36380 | -
1,2-Dichloroethane halidohydrolase | H2O + 1,2-dichloroethane ⇌ H(+) + 2-chloroethanol + Cl(-) | intracellular | 3.8.1.5 | HDN1F_36380 | -
toluene dioxygenase | 4 H(+) + 3 Cl(-) + glyoxylate + NAD(+) ⇌ H(+) + NADH(2-) + trichloroethene + H2O + dioxygen | intracellular | 1.14.12.11 | HDN1F_12450 or HDN1F_17570 or HDN1F_19700 | -
toluene dioxygenase | 5 H(+) + 2 formate + 3 Cl(-) + NAD(+) ⇌ H(+) + NADH(2-) + trichloroethene + 2 H2O + dioxygen | intracellular | 1.14.12.11 | HDN1F_12450 or HDN1F_17570 or HDN1F_19700 | -
Chloroacetaldehyde:NAD+ oxidoreductase | 2 H(+) + NADH(2-) + chloroacetate ⇌ chloroacetaldehyde + H2O + NAD(+) | intracellular | 1.2.1.-, 1.2.1.3 | HDN1F_26850 or HDN1F_32000 or MetaCyc_GIWA_2756_MONOMER | -
R05237 | H2O + trans-3-Chloroallyl aldehyde ⇌ 2 H(+) + 3-chloroacrylate | intracellular | 1.2.1.3 | HDN1F_26850 or HDN1F_32000 | -
R05238 | H2O + cis-3-Chloroallyl aldehyde ⇌ 2 H(+) + cis-3-Chloroacrylic acid | intracellular | 1.2.1.3 | HDN1F_26850 or HDN1F_32000 | -

Genes: HDN1F_36380, HDN1F_08500, HDN1F_20690, HDN1F_26850, HDN1F_32000, MetaCyc_GIWA_2756_MONOMER, HDN1F_12450, HDN1F_17570, HDN1F_19700